Organism: Magnolia biondii
Source: MapMan bin assignment (PLAZA 5.0)

Genes assigned to this bin (1):
- MBI15_g10629_MAGBIO

MapMan bin: RNA processing > RNA 3'-end processing > mRNA polyadenylation > Cleavage and Polyadenylation Specificity Factor (CPSF) complex > component Fip1
Identifier: 16.3.1.2.6
Parent bin: RNA processing > RNA 3'-end processing > mRNA polyadenylation > Cleavage and Polyadenylation Specificity Factor (CPSF) complex
